MapMan bin: Multi-process regulation > circadian clock system > time-of-day-dependent expressed repressor (PRR)
Species: Musa acuminata
Database: MapMan bin assignment (PLAZA 5.0)
Identifier: 27.1.4
Parent bin: Multi-process regulation > circadian clock system

Genes assigned to this bin (8):
Ma02_g08710, Ma04_g05000, Ma04_g05210, Ma08_g01820, Ma09_g04200, Ma09_g08600, Ma09_g24730, Ma10_g05450
